Organism: Parapedobacter composti. Proteins placed by automatic annotation (unreviewed entries).

Sub-pathway: glycine from L-threonine
Step 2 of 2: glycine C-acetyltransferase (EC 2.3.1.29). Genes: kbl (SAMN05421747_110102, A0A1I1IY20)
  glycine + acetyl-CoA = (2S)-2-amino-3-oxobutanoate + CoA [RHEA:20736]

Pathway: L-threonine degradation via oxydo-reductase pathway (amino-acid degradation) in Parapedobacter composti.
